CDP-diacylglycerol biosynthesis in Actinacidiphila rubida

Class: Phospholipid metabolism. Proteins placed by automatic annotation (unreviewed entries).

Sub-pathway: CDP-diacylglycerol from sn-glycerol 3-phosphate
Step 3 of 3: phosphatidate cytidylyltransferase (EC 2.7.7.41). Genes: SAMN05216267_1015122 (A0A1H8L9S1)
  a 1,2-diacyl-sn-glycero-3-phosphate + CTP + H(+) = a CDP-1,2-diacyl-sn-glycerol + diphosphate [RHEA:16229]
